A KEGG organism pathway
Organism: Streptomyces okerensis (Prokaryotes > Bacteria > Actinomycetota > Streptomyces)
Genes are placed on KEGG's reference pathway by orthology. The organism may not use every step.
Only part of this genome's gene assignments is listed here.

[Reactions]
L-Aspartate => 4-Phospho-L-aspartate. ATP + L-Aspartate <=> ADP + 4-Phospho-L-aspartate (R00480, EC 2.7.2.4). Catalysed by aspartate kinase: ACE1N8_18700.
Sulfate => Adenylyl sulfate. ATP + Sulfate <=> Diphosphate + Adenylyl sulfate (R00529, EC 2.7.7.4). Catalysed by sulfate adenylyltransferase subunit 2: cysD (ACE1N8_28850).
Pyruvate + L-Aspartate 4-semialdehyde => (2S,4S)-4-Hydroxy-2,3,4,5-tetrahydrodipicolinate. L-Aspartate 4-semialdehyde + Pyruvate <=> (2S,4S)-4-Hydroxy-2,3,4,5-tetrahydrodipicolinate + H2O (R10147, EC 4.3.3.7). Catalysed by 4-hydroxy-tetrahydrodipicolinate synthase: ACE1N8_29900.
(2S,4S)-4-Hydroxy-2,3,4,5-tetrahydrodipicolinate => 2,3,4,5-Tetrahydrodipicolinate. 2,3,4,5-Tetrahydrodipicolinate + NAD+ + H2O <=> (2S,4S)-4-Hydroxy-2,3,4,5-tetrahydrodipicolinate + NADH + H+ (R04198, EC 1.17.1.8). Catalysed by 4-hydroxy-tetrahydrodipicolinate reductase: dapB (ACE1N8_26350).
(2S,4S)-4-Hydroxy-2,3,4,5-tetrahydrodipicolinate => 2,3,4,5-Tetrahydrodipicolinate. 2,3,4,5-Tetrahydrodipicolinate + NADP+ + H2O <=> (2S,4S)-4-Hydroxy-2,3,4,5-tetrahydrodipicolinate + NADPH + H+ (R04199, EC 1.17.1.8). Catalysed by 4-hydroxy-tetrahydrodipicolinate reductase: dapB.

[Other genes on the map]
ACE1N8_18705: aspartate-semialdehyde dehydrogenase [K00133; EC 1.2.1.11]

This pathway is Monobactam biosynthesis - Streptomyces okerensis.
KEGG pathway soke00261
Class: Metabolism > Biosynthesis of other secondary metabolites
